One subsystem of AGORA2 Bacillus megaterium WSH 002, a genome-scale metabolic model of Bacillus megaterium WSH 002, version 2.01: 4 reactions and 12 genes.

1. (5-Glutamyl)-peptide:amino-acid 5-glutamyltransferase, EC 2.3.2.2
   L-3-Cyanoalanine + L-glutamate + H+ <-> gamma-Glutamyl-beta-cyanoalanine + H2O  (cytosol)
   Genes: BMWSH_RS19660 or BMWSH_RS06785 or BMWSH_RS10645 or BMWSH_RS09280 or BMWSH_RS17520

2. (5-Glutamyl)-peptide:amino-acid 5-glutamyltransferase, EC 2.3.2.2
   L-3-Cyanoalanine + L-glutamate + 2 H+ -> gamma-Glutamyl-3-aminopropiononitrile + CO2 + H2O  (cytosol)
   Genes: BMWSH_RS19660 or BMWSH_RS06785 or BMWSH_RS10645 or BMWSH_RS09280 or BMWSH_RS17520

3. Alanyl Aminopeptidase (Cys-Gly), EC 3.4.11.1, 3.4.11.2, 3.4.11.23, 3.4.13.-, 3.4.13.18
   L-cysteinylglycine + H2O -> L-cysteine + Glycine  (cytosol)
   Genes: (BMWSH_RS23590 or BMWSH_RS24515 or BMWSH_RS17290) or BMWSH_RS01605 or BMWSH_RS04000 or BMWSH_RS14020 or BMWSH_RS17240

4. Gamma-glutamyltransferase, EC 2.3.2.2
   L-cysteinylglycine + L-glutamate -> Reduced glutathione + H2O  (cytosol)
   Genes: BMWSH_RS19660 or BMWSH_RS06785 or BMWSH_RS10645 or BMWSH_RS17520 or BMWSH_RS09280

Genes: BMWSH_RS19660, BMWSH_RS06785, BMWSH_RS10645, BMWSH_RS09280, BMWSH_RS17520, BMWSH_RS23590, BMWSH_RS24515, BMWSH_RS17290, BMWSH_RS01605, BMWSH_RS04000, BMWSH_RS14020, BMWSH_RS17240

Subsystem: Glutathione metabolism